Purine biosynthesis in Maribacter cobaltidurans B1

Genome GCF_002269385.1 (Bacteroidota); 16 of 20 orthologous groups present.

- PurF, Glutamine phosphoribosylpyrophosphate amidotransferase (COG0034; EC 2.4.2.14): CJ263_RS08935 (WP_094996949.1, 632 aa)
  5-phospho-beta-D-ribosylamine + L-glutamate + diphosphate = 5-phospho-alpha-D-ribose 1-diphosphate + L-glutamine + H2O
- PurD, Phosphoribosylamine-glycine ligase (COG0151; EC 6.3.4.13): CJ263_RS08055 (WP_094996796.1, 423 aa)
  5-phospho-beta-D-ribosylamine + glycine + ATP = N(1)-(5-phospho-beta-D-ribosyl)glycinamide + ADP + phosphate + H(+)
- PurN, Folate-dependent phosphoribosylglycinamide formyltransferase (COG0299; EC 2.1.2.2): CJ263_RS08950 (WP_094996952.1, 189 aa)
  N(1)-(5-phospho-beta-D-ribosyl)glycinamide + (6R)-10-formyltetrahydrofolate = N(2)-formyl-N(1)-(5-phospho-beta-D-ribosyl)glycinamide + (6S)-5,6,7,8-tetrahydrofolate + H(+)
- PurU, Formyltetrahydrofolate hydrolase (COG0788; EC 3.5.1.10): CJ263_RS02325 (WP_094995786.1, 281 aa)
  (6R)-10-formyltetrahydrofolate + H2O = (6S)-5,6,7,8-tetrahydrofolate + formate + H(+)
- PurL1, Phosphoribosylformylglycinamidine (FGAM) synthase, synthetase domain (COG0046; EC 6.3.5.3): CJ263_RS17560 (WP_094998465.1, 1230 aa)
  N(2)-formyl-N(1)-(5-phospho-beta-D-ribosyl)glycinamide + L-glutamine + ATP + H2O = 2-formamido-N(1)-(5-O-phospho-beta-D-ribosyl)acetamidine + L-glutamate + ADP + phosphate + H(+)
- PurL2, Phosphoribosylformylglycinamidine (FGAM) synthase, glutamine amidotransferase domain (COG0047; EC 6.3.5.3): CJ263_RS17560 (WP_094998465.1, 1230 aa)
  N(2)-formyl-N(1)-(5-phospho-beta-D-ribosyl)glycinamide + L-glutamine + ATP + H2O = 2-formamido-N(1)-(5-O-phospho-beta-D-ribosyl)acetamidine + L-glutamate + ADP + phosphate + H(+)
- PurM, Phosphoribosylaminoimidazole (AIR) synthetase (COG0150; EC 6.3.3.1): CJ263_RS02385 (WP_094995796.1, 392 aa)
  2-formamido-N(1)-(5-O-phospho-beta-D-ribosyl)acetamidine + ATP = 5-amino-1-(5-phospho-beta-D-ribosyl)imidazole + ADP + phosphate + H(+)
- PurK, Phosphoribosylaminoimidazole carboxylase (NCAIR synthetase) (COG0026; EC 6.3.4.18): CJ263_RS03790 (WP_094999091.1, 384 aa)
  5-amino-1-(5-phospho-beta-D-ribosyl)imidazole + hydrogencarbonate + ATP = 5-carboxyamino-1-(5-phospho-D-ribosyl)imidazole + ADP + phosphate + 2 H(+)
- PurE, Phosphoribosylcarboxyaminoimidazole (NCAIR) mutase (COG0041; EC 5.4.99.18): CJ263_RS03795 (WP_094996044.1, 162 aa)
  5-carboxyamino-1-(5-phospho-D-ribosyl)imidazole + H(+) = 5-amino-1-(5-phospho-D-ribosyl)imidazole-4-carboxylate
- PurC, Phosphoribosylaminoimidazole-succinocarboxamide (SAICAR) synthase (COG0152; EC 6.3.2.6): CJ263_RS00475 (WP_094995461.1, 317 aa)
  5-amino-1-(5-phospho-D-ribosyl)imidazole-4-carboxylate + L-aspartate + ATP = (2S)-2-[5-amino-1-(5-phospho-beta-D-ribosyl)imidazole-4-carboxamido]succinate + ADP + phosphate + 2 H(+)
- PurB, Adenylosuccinate lyase (COG0015; EC 4.3.2.2): CJ263_RS16435 (WP_094998263.1, 441 aa), CJ263_RS17760 (WP_094998500.1, 447 aa)
  (1) N(6)-(1,2-dicarboxyethyl)-AMP = fumarate + AMP. (2) (2S)-2-[5-amino-1-(5-phospho-beta-D-ribosyl)imidazole-4-carboxamido]succinate = 5-amino-1-(5-phospho-beta-D-ribosyl)imidazole-4-carboxamide + fumarate
- PurH, Phosphoribosylaminoimidazolecarboxamide formyltransferase (AICAR transformylase) (COG0138; EC 2.1.2.3): CJ263_RS10840 (WP_094997288.1, 510 aa)
  (6R)-10-formyltetrahydrofolate + 5-amino-1-(5-phospho-beta-D-ribosyl)imidazole-4-carboxamide = 5-formamido-1-(5-phospho-D-ribosyl)imidazole-4-carboxamide + (6S)-5,6,7,8-tetrahydrofolate
- PurA, Adenylosuccinate synthase (COG0104; EC 6.3.4.4): CJ263_RS01025 (WP_094995562.1, 423 aa)
  IMP + L-aspartate + GTP = N(6)-(1,2-dicarboxyethyl)-AMP + GDP + phosphate + 2 H(+)
- GuaB, IMP dehydrogenase/GMP reductase (COG0516; EC 1.1.1.205): CJ263_RS02055 (WP_094995736.1, 490 aa)
  IMP + NAD(+) + H2O = XMP + NADH + H(+)
- GuaA1, GMP synthase, glutamine amidotransferase domain (COG0518; EC 6.3.5.2): CJ263_RS14720 (WP_094997976.1, 510 aa)
  XMP + L-glutamine + ATP + H2O = GMP + L-glutamate + AMP + diphosphate + 2 H(+)
- GuaA2, GMP synthase, PP-ATPase domain/subunit (COG0519; EC 6.3.5.2): CJ263_RS14720 (WP_094997976.1, 510 aa)
  XMP + L-glutamine + ATP + H2O = GMP + L-glutamate + AMP + diphosphate + 2 H(+)
Not found in this genome: PurT (COG0027), PurS (COG1828), PurP (COG1759), PurO (COG3363)
